Photosynthesis > photophosphorylation > chlororespiration > non-heme diiron quinol oxidase (PTOX)
Oryza brachyantha, MapMan bin assignment (PLAZA 5.0)

Identifier: 1.1.8.2
Parent bin: Photosynthesis > photophosphorylation > chlororespiration

Genes assigned to this bin (1):
- OB04G35910
